Organism: Branchiostoma lanceolatum. Proteins placed by automatic annotation (unreviewed entries).

Member: [acyl-carrier-protein] S-malonyltransferase (EC 2.3.1.39). Genes: FASN (BLAG_LOCUS1088, A0A8J9V936), FASN (BLAG_LOCUS7359, A0A8J9Z053), FASN (BLAG_LOCUS8182, A0A8J9Z1R3), FASN (BLAG_LOCUS8185, A0A8J9Z286), FASN (BLAG_LOCUS16796, A0A8J9ZPV8), FASN (BLAG_LOCUS17859, A0A8J9ZUI9), MCAT (BLAG_LOCUS22609, A0A8K0A9F8), FASN (BLAG_LOCUS12946, A0A8K0EH73), FASN (BLAG_LOCUS12734, A0A8K0ELK6), FASN (BLAG_LOCUS15877, A0A8K0ENB4), FASN (BLAG_LOCUS17863, A0A8K0EQZ0), FASN (BLAG_LOCUS17813, A0A8K0EUA2), FASN (BLAG_LOCUS20156, A0A8K0EXV5)
  holo-[ACP] + malonyl-CoA = malonyl-[ACP] + CoA [RHEA:41792]
Member: very-long-chain (3R)-3-hydroxyacyl-CoA dehydratase (EC 4.2.1.134). Genes: HACD2 (BLAG_LOCUS9450, A0A8J9Z548), HACD3 (BLAG_LOCUS13793, A0A8J9ZJG8), HACD2 (BLAG_LOCUS22079, A0A8K0EWV7), HACD2 (BLAG_LOCUS22080, A0A8K0EZZ5)
  a very-long-chain (3R)-3-hydroxyacyl-CoA = a very-long-chain (2E)-enoyl-CoA + H2O [RHEA:45812]
  (3R)-hydroxyhexadecanoyl-CoA = (2E)-hexadecenoyl-CoA + H2O [RHEA:39159]

Pathway: fatty acid biosynthesis (lipid metabolism) in Branchiostoma lanceolatum.
